CRISPR-Cas system in Paremcibacter congregatus ZYLT

Genome GCF_006385135.1 (Alphaproteobacteria); 2 of 46 orthologous groups present.

- Cas1, CRISPR-Cas system-associated integrase Cas1 (COG1518): FIV45_RS12125 (WP_165776986.1, 301 aa)
- Cas9, CRISPR-Cas system type-II protein Cas9 (COG3513): FIV45_RS12130 (WP_099472350.1, 1044 aa)
Not found in this genome: Cas3 (COG1203), Csm5 (COG1332), Cmr4 (COG1336), Csm3 (COG1337), Cas2 (COG1343), Cas10 (COG1353), Cmr1 (COG1367), Csm2 (COG1421), Cas4 (COG1468), Csx1 (COG1517), Csm4 (COG1567), Cas6 (COG1583), Cmr6 (COG1604), Cas5 (COG1688), Cmr3 (COG1769), Cas7 (COG1857), Cas3 (COG2254), Cmr5 (COG3337), Csa3 (COG3415), Cas7 (COG3649), Csm6 (COG4006), Cas4 (COG4343), Cas6a (COG5551), Cas10d (COG5930), Cas12a (COG5931), Cas3f (COG5932), Cas5f (COG5933), Cas6e (COG5934), Cas6f (COG5935), Cas7f (COG5936), Cas8a4 (COG5937), Cas8b1 (COG5938), Cas8b2 (COG5939), Cas8b3 (COG5940), Cas8c (COG5941), Cas8e (COG5942), Cas8f (COG5943), Cas8g1 (COG5944), Csb1gr7 (COG5945), Csb5gr5 (COG5946), Csc1gr5 (COG5947), Csc2gr7 (COG5948), Cse2gr11 (COG5949), Csx10gr5 (COG5950)
